A KEGG organism pathway
Organism: Petaurus breviceps papuanus (sugar glider) (Eukaryotes > Animals > Mammals > other Metatheria)
Projected from a reference pathway through KEGG orthologs, so not all of it need apply to this organism.

[Interactions and regulation (reference wiring, genes placed by orthology)]
* CGA/138173351 [LHB] activates LHCGR.
* LHCGR activates GNAS.
* GNAS activates ADCY1 group (ADCY1, ADCY2, ADCY3, ADCY4, ADCY5, ADCY7, ADCY8, ADCY9) and PLA2G4A group (PLA2G4A, PLA2G4C, PLA2G4B, PLA2G4E, PLA2G4D, PLA2G4F).
* ADCY1 group activates 3',5'-Cyclic AMP.
* 3',5'-Cyclic AMP activates PRKACA/PRKACB and PLA2G4A group.
* PRKACA/PRKACB indirectly induces expression of STAR, CYP17A1 and 138162150 [HSD3B].
* INS activates INSR.
* IGF1 activates IGF1R.
* CGA/FSHB activates FSHR.
* FSHR activates GNAS.
* PRKACA/PRKACB indirectly induces expression of CYP19A1, HSD17B2/138165825 [AKR1C3] and HSD17B1/HSD17B7.

[Genes]
* HSD17B1 (138145959): 17beta-estradiol 17-dehydrogenase [K00044; EC 1.1.1.62]
* 138162150: 3beta-hydroxy-Delta5-steroid dehydrogenase / steroid Delta-isomerase [K00070; EC 1.1.1.145, 5.3.3.1]
* ALOX5 (138148582): arachidonate 5-lipoxygenase [K00461; EC 1.13.11.34]
* CYP11A1 (138148509): cholesterol monooxygenase (side-chain-cleaving) [K00498; EC 1.14.15.6]
* CYP17A1 (138169419): steroid 17alpha-monooxygenase / 17alpha-hydroxyprogesterone deacetylase [K00512; EC 1.14.14.19, 1.14.14.32]
* 138165825: aldo-keto reductase family 1 member C3 [K04119; EC 1.1.1.51, 1.1.1.188, 1.1.1.213, 1.1.1.357]
* FSHR (138148934): follicle stimulating hormone receptor [K04247]
* LHCGR (138148932): lutropin-choriogonadotropic hormone receptor [K04248]
* PRKACA (138157385): (RefSeq) cAMP-dependent protein kinase catalytic subunit alpha isoform X1 [K04345; EC 2.7.11.11]
* PRKACB (138166178): (RefSeq) cAMP-dependent protein kinase catalytic subunit beta isoform X1 [K04345; EC 2.7.11.11]
* INS (138176514): insulin [K04526]
* INSR (138164361): (RefSeq) insulin receptor isoform X1 [K04527; EC 2.7.10.1]
* GNAS (138149458): guanine nucleotide-binding protein G(s) subunit alpha [K04632]
* IGF1R (138169220): (RefSeq) insulin-like growth factor 1 receptor [K05087; EC 2.7.10.1]
* FSHB (138163414): follitropin subunit beta [K05250]
* IGF1 (138166749): insulin-like growth factor 1 [K05459]
* BMP15 (138177807): bone morphogenetic protein 15 [K05498]
* 138148483: cytochrome P450 family 1 subfamily A1 [K07408; EC 1.14.14.1]
* CYP1B1 (138177408): cytochrome P450 family 1 subfamily B1 [K07410; EC 1.14.14.1]
* CYP19A1 (138168496): aromatase [K07434; EC 1.14.14.14]
* ADCY1 (138166976): adenylate cyclase 1 [K08041; EC 4.6.1.1]
* ADCY2 (138152866): adenylate cyclase 2 [K08042; EC 4.6.1.1]
* ADCY3 (138149093): adenylate cyclase 3 [K08043; EC 4.6.1.1]
* ADCY4 (138168944): adenylate cyclase 4 [K08044; EC 4.6.1.1]
* ADCY5 (138143711): adenylate cyclase 5 [K08045; EC 4.6.1.1]
* ADCY7 (138157069): adenylate cyclase 7 [K08047; EC 4.6.1.1]
* ADCY8 (138156031): adenylate cyclase 8 [K08048; EC 4.6.1.1]
* ADCY9 (138175939): adenylate cyclase 9 [K08049; EC 4.6.1.1]
* 138173351: lutropin subunit beta [K08521]
* CGA (138143794): glycoprotein hormones alpha chain [K08522]
* PTGS2 (138151013): prostaglandin-endoperoxide synthase 2 [K11987; EC 1.14.99.1]
* LDLR (138157456): low-density lipoprotein receptor [K12473]
* HSD17B2 (138149291): 17beta-estradiol 17-dehydrogenase / 3alpha(17beta)-hydroxysteroid dehydrogenase (NAD+) [K13368; EC 1.1.1.62, 1.1.1.239]
* HSD17B7 (138166208): 17beta-estradiol 17-dehydrogenase / 3beta-hydroxysteroid 3-dehydrogenase [K13373; EC 1.1.1.62, 1.1.1.270]
* PLA2G4A (138151014): cytosolic phospholipase A2 [K16342; EC 3.1.1.4]
* PLA2G4C (138173316): cytosolic phospholipase A2 [K16342; EC 3.1.1.4]
* PLA2G4B (138175426): cytosolic phospholipase A2 [K16342; EC 3.1.1.4]
* PLA2G4E (138175432): cytosolic phospholipase A2 [K16342; EC 3.1.1.4]
* PLA2G4D (138175433): cytosolic phospholipase A2 [K16342; EC 3.1.1.4]
* PLA2G4F (138175434): cytosolic phospholipase A2 [K16342; EC 3.1.1.4]
* BMP6 (138173505): bone morphogenetic protein 6 [K16620]
* STAR (138152123): steroidogenic acute regulatory protein, mitochondrial [K16931]

Name of this pathway: Ovarian steroidogenesis - Petaurus breviceps papuanus (sugar glider)
KEGG pathway pbrv04913
Class: Organismal Systems > Endocrine system
